A KEGG organism pathway
Organism: Candidatus Moanibacter tarae (Prokaryotes > Bacteria > Verrucomicrobiota > Moanibacter)
Projected from a reference pathway through KEGG orthologs, so not all of it need apply to this organism.

Reaction sequence 1:
1. Acetyl-[acyl-carrier protein] + Malonyl-[acyl-carrier protein] => Acetoacetyl-[acp]. Acetyl-[acyl-carrier protein] + Malonyl-[acyl-carrier protein] <=> Acetoacetyl-[acp] + CO2 + Acyl-carrier protein (R04355, EC 2.3.1.179, 2.3.1.41). Catalysed by 3-oxoacyl-[acyl-carrier-protein] synthase I: fabB (DF168_02275); 3-oxoacyl-[acyl-carrier-protein] synthase II: fabF (DF168_01891).
2. Acetoacetyl-[acp] <=> (3R)-3-Hydroxybutanoyl-[acyl-carrier protein]. (3R)-3-Hydroxybutanoyl-[acyl-carrier protein] + NADP+ <=> Acetoacetyl-[acp] + NADPH + H+ (R04533, EC 1.1.1.100). Catalysed by 3-oxoacyl-[acyl-carrier protein] reductase: fabG_4 (DF168_00291), fabG_5 (DF168_00388), fabG_6 (DF168_00421), fabG_8 (DF168_00503), polS_2 (DF168_00974), fabG_11 (DF168_01535), fabG_12 (DF168_01536), fabG_14 (DF168_01677), ycdF (DF168_01839), fabG_15 (DF168_01889), tsaC1_2 (DF168_02165).
3. (3R)-3-Hydroxybutanoyl-[acyl-carrier protein] <=> But-2-enoyl-[acyl-carrier protein]. (3R)-3-Hydroxybutanoyl-[acyl-carrier protein] <=> But-2-enoyl-[acyl-carrier protein] + H2O (R04428, EC 4.2.1.59). Catalysed by 3-hydroxyacyl-[acyl-carrier-protein] dehydratase: fabZ_2 (DF168_02274), fabZ_1 (DF168_01515); UDP-3-O-[3-hydroxymyristoyl] N-acetylglucosamine deacetylase / 3-hydroxyacyl-[acyl-carrier-protein] dehydratase: lpxC (DF168_01367).
4. But-2-enoyl-[acyl-carrier protein] <=> Butyryl-[acp]. Butyryl-[acp] + NAD+ <=> But-2-enoyl-[acyl-carrier protein] + NADH + H+ (R04429, EC 1.3.1.9). Catalysed by enoyl-[acyl-carrier protein] reductase / trans-2-enoyl-CoA reductase (NAD+): fabV (DF168_00357).
5. Butyryl-[acp] + Malonyl-[acyl-carrier protein] => 3-Oxohexanoyl-[acp]. Butyryl-[acp] + Malonyl-[acyl-carrier protein] <=> 3-Oxohexanoyl-[acp] + CO2 + Acyl-carrier protein (R04952, EC 2.3.1.179, 2.3.1.41). Catalysed by 3-oxoacyl-[acyl-carrier-protein] synthase I: fabB; 3-oxoacyl-[acyl-carrier-protein] synthase II: fabF.
6. 3-Oxohexanoyl-[acp] <=> (3R)-3-Hydroxyhexanoyl-[acyl-carrier protein]. (3R)-3-Hydroxyhexanoyl-[acyl-carrier protein] + NADP+ <=> 3-Oxohexanoyl-[acp] + NADPH + H+ (R04953, EC 1.1.1.100). Catalysed by 3-oxoacyl-[acyl-carrier protein] reductase: fabG_4, fabG_5, fabG_6, fabG_8, polS_2, fabG_11, fabG_12, fabG_14, ycdF, fabG_15, tsaC1_2.
7. (3R)-3-Hydroxyhexanoyl-[acyl-carrier protein] <=> trans-Hex-2-enoyl-[acp]. (3R)-3-Hydroxyhexanoyl-[acyl-carrier protein] <=> trans-Hex-2-enoyl-[acp] + H2O (R04954, EC 4.2.1.59). Catalysed by 3-hydroxyacyl-[acyl-carrier-protein] dehydratase: fabZ_2, fabZ_1; UDP-3-O-[3-hydroxymyristoyl] N-acetylglucosamine deacetylase / 3-hydroxyacyl-[acyl-carrier-protein] dehydratase: lpxC.
8. trans-Hex-2-enoyl-[acp] <=> Hexanoyl-[acp]. Hexanoyl-[acp] + NAD+ <=> trans-Hex-2-enoyl-[acp] + NADH + H+ (R04955, EC 1.3.1.9). Catalysed by enoyl-[acyl-carrier protein] reductase / trans-2-enoyl-CoA reductase (NAD+): fabV.
9. Hexanoyl-[acp] + Malonyl-[acyl-carrier protein] => 3-Oxooctanoyl-[acp]. Hexanoyl-[acp] + Malonyl-[acyl-carrier protein] <=> 3-Oxooctanoyl-[acp] + CO2 + Acyl-carrier protein (R04957, EC 2.3.1.179, 2.3.1.41). Catalysed by 3-oxoacyl-[acyl-carrier-protein] synthase I: fabB; 3-oxoacyl-[acyl-carrier-protein] synthase II: fabF.
10. 3-Oxooctanoyl-[acp] <=> (3R)-3-Hydroxyoctanoyl-[acyl-carrier protein]. (3R)-3-Hydroxyoctanoyl-[acyl-carrier protein] + NADP+ <=> 3-Oxooctanoyl-[acp] + NADPH + H+ (R04536, EC 1.1.1.100). Catalysed by 3-oxoacyl-[acyl-carrier protein] reductase: fabG_4, fabG_5, fabG_6, fabG_8, polS_2, fabG_11, fabG_12, fabG_14, ycdF, fabG_15, tsaC1_2.
11. (3R)-3-Hydroxyoctanoyl-[acyl-carrier protein] <=> trans-Oct-2-enoyl-[acp]. (3R)-3-Hydroxyoctanoyl-[acyl-carrier protein] <=> trans-Oct-2-enoyl-[acp] + H2O (R04537, EC 4.2.1.59). Catalysed by 3-hydroxyacyl-[acyl-carrier-protein] dehydratase: fabZ_2, fabZ_1; UDP-3-O-[3-hydroxymyristoyl] N-acetylglucosamine deacetylase / 3-hydroxyacyl-[acyl-carrier-protein] dehydratase: lpxC.
12. trans-Oct-2-enoyl-[acp] <=> Octanoyl-[acp]. Octanoyl-[acp] + NAD+ <=> trans-Oct-2-enoyl-[acp] + NADH + H+ (R04958, EC 1.3.1.9). Catalysed by enoyl-[acyl-carrier protein] reductase / trans-2-enoyl-CoA reductase (NAD+): fabV.
13. Octanoyl-[acp] + Malonyl-[acyl-carrier protein] => 3-Oxodecanoyl-[acp]. Octanoyl-[acp] + Malonyl-[acyl-carrier protein] <=> 3-Oxodecanoyl-[acp] + CO2 + Acyl-carrier protein (R04960, EC 2.3.1.179, 2.3.1.41). Catalysed by 3-oxoacyl-[acyl-carrier-protein] synthase I: fabB; 3-oxoacyl-[acyl-carrier-protein] synthase II: fabF.
14. 3-Oxodecanoyl-[acp] <=> (3R)-3-Hydroxydecanoyl-[acyl-carrier protein]. (3R)-3-Hydroxydecanoyl-[acyl-carrier protein] + NADP+ <=> 3-Oxodecanoyl-[acp] + NADPH (R04534, EC 1.1.1.100). Catalysed by 3-oxoacyl-[acyl-carrier protein] reductase: fabG_4, fabG_5, fabG_6, fabG_8, polS_2, fabG_11, fabG_12, fabG_14, ycdF, fabG_15, tsaC1_2.
15. (3R)-3-Hydroxydecanoyl-[acyl-carrier protein] <=> trans-Dec-2-enoyl-[acp]. (3R)-3-Hydroxydecanoyl-[acyl-carrier protein] <=> trans-Dec-2-enoyl-[acp] + H2O (R04535, EC 4.2.1.59). Catalysed by 3-hydroxyacyl-[acyl-carrier-protein] dehydratase: fabZ_2, fabZ_1; UDP-3-O-[3-hydroxymyristoyl] N-acetylglucosamine deacetylase / 3-hydroxyacyl-[acyl-carrier-protein] dehydratase: lpxC.
16. trans-Dec-2-enoyl-[acp] <=> Decanoyl-[acp]. Decanoyl-[acp] + NAD+ <=> trans-Dec-2-enoyl-[acp] + NADH + H+ (R04961, EC 1.3.1.9). Catalysed by enoyl-[acyl-carrier protein] reductase / trans-2-enoyl-CoA reductase (NAD+): fabV.
17. Decanoyl-[acp] + Malonyl-[acyl-carrier protein] => 3-Oxododecanoyl-[acp]. Decanoyl-[acp] + Malonyl-[acyl-carrier protein] <=> 3-Oxododecanoyl-[acp] + CO2 + Acyl-carrier protein (R04963, EC 2.3.1.179, 2.3.1.41). Catalysed by 3-oxoacyl-[acyl-carrier-protein] synthase I: fabB; 3-oxoacyl-[acyl-carrier-protein] synthase II: fabF.
18. 3-Oxododecanoyl-[acp] <=> (3R)-3-Hydroxydodecanoyl-[acyl-carrier protein]. (3R)-3-Hydroxydodecanoyl-[acyl-carrier protein] + NADP+ <=> 3-Oxododecanoyl-[acp] + NADPH + H+ (R04964, EC 1.1.1.100). Catalysed by 3-oxoacyl-[acyl-carrier protein] reductase: fabG_4, fabG_5, fabG_6, fabG_8, polS_2, fabG_11, fabG_12, fabG_14, ycdF, fabG_15, tsaC1_2.
19. (3R)-3-Hydroxydodecanoyl-[acyl-carrier protein] <=> trans-Dodec-2-enoyl-[acp]. (3R)-3-Hydroxydodecanoyl-[acyl-carrier protein] <=> trans-Dodec-2-enoyl-[acp] + H2O (R04965, EC 4.2.1.59). Catalysed by 3-hydroxyacyl-[acyl-carrier-protein] dehydratase: fabZ_2, fabZ_1; UDP-3-O-[3-hydroxymyristoyl] N-acetylglucosamine deacetylase / 3-hydroxyacyl-[acyl-carrier-protein] dehydratase: lpxC.
20. trans-Dodec-2-enoyl-[acp] <=> Dodecanoyl-[acyl-carrier protein]. Dodecanoyl-[acyl-carrier protein] + NAD+ <=> trans-Dodec-2-enoyl-[acp] + NADH + H+ (R04724, EC 1.3.1.9). Catalysed by enoyl-[acyl-carrier protein] reductase / trans-2-enoyl-CoA reductase (NAD+): fabV.
21. Dodecanoyl-[acyl-carrier protein] + Malonyl-[acyl-carrier protein] => 3-Oxotetradecanoyl-[acp]. Dodecanoyl-[acyl-carrier protein] + Malonyl-[acyl-carrier protein] <=> 3-Oxotetradecanoyl-[acp] + CO2 + Acyl-carrier protein (R04726, EC 2.3.1.179, 2.3.1.41). Catalysed by 3-oxoacyl-[acyl-carrier-protein] synthase I: fabB; 3-oxoacyl-[acyl-carrier-protein] synthase II: fabF.
22. 3-Oxotetradecanoyl-[acp] <=> (3R)-3-Hydroxytetradecanoyl-[acyl-carrier protein]. (3R)-3-Hydroxytetradecanoyl-[acyl-carrier protein] + NADP+ <=> 3-Oxotetradecanoyl-[acp] + NADPH + H+ (R04566, EC 1.1.1.100). Catalysed by 3-oxoacyl-[acyl-carrier protein] reductase: fabG_4, fabG_5, fabG_6, fabG_8, polS_2, fabG_11, fabG_12, fabG_14, ycdF, fabG_15, tsaC1_2.
23. (3R)-3-Hydroxytetradecanoyl-[acyl-carrier protein] <=> trans-Tetradec-2-enoyl-[acp]. (3R)-3-Hydroxytetradecanoyl-[acyl-carrier protein] <=> trans-Tetradec-2-enoyl-[acp] + H2O (R04568, EC 4.2.1.59). Catalysed by 3-hydroxyacyl-[acyl-carrier-protein] dehydratase: fabZ_2, fabZ_1; UDP-3-O-[3-hydroxymyristoyl] N-acetylglucosamine deacetylase / 3-hydroxyacyl-[acyl-carrier-protein] dehydratase: lpxC.
24. trans-Tetradec-2-enoyl-[acp] <=> Tetradecanoyl-[acp]. Tetradecanoyl-[acp] + NAD+ <=> trans-Tetradec-2-enoyl-[acp] + NADH + H+ (R04966, EC 1.3.1.9). Catalysed by enoyl-[acyl-carrier protein] reductase / trans-2-enoyl-CoA reductase (NAD+): fabV.
25. Tetradecanoyl-[acp] + Malonyl-[acyl-carrier protein] => 3-Oxohexadecanoyl-[acp]. Tetradecanoyl-[acp] + Malonyl-[acyl-carrier protein] <=> 3-Oxohexadecanoyl-[acp] + CO2 + Acyl-carrier protein (R04968, EC 2.3.1.179, 2.3.1.41). Catalysed by 3-oxoacyl-[acyl-carrier-protein] synthase I: fabB; 3-oxoacyl-[acyl-carrier-protein] synthase II: fabF.
26. 3-Oxohexadecanoyl-[acp] <=> (3R)-3-Hydroxypalmitoyl-[acyl-carrier protein]. (3R)-3-Hydroxypalmitoyl-[acyl-carrier protein] + NADP+ <=> 3-Oxohexadecanoyl-[acp] + NADPH + H+ (R04543, EC 1.1.1.100). Catalysed by 3-oxoacyl-[acyl-carrier protein] reductase: fabG_4, fabG_5, fabG_6, fabG_8, polS_2, fabG_11, fabG_12, fabG_14, ycdF, fabG_15, tsaC1_2.
27. (3R)-3-Hydroxypalmitoyl-[acyl-carrier protein] <=> trans-Hexadec-2-enoyl-[acp]. (3R)-3-Hydroxypalmitoyl-[acyl-carrier protein] <=> trans-Hexadec-2-enoyl-[acp] + H2O (R04544, EC 4.2.1.59). Catalysed by 3-hydroxyacyl-[acyl-carrier-protein] dehydratase: fabZ_2, fabZ_1; UDP-3-O-[3-hydroxymyristoyl] N-acetylglucosamine deacetylase / 3-hydroxyacyl-[acyl-carrier-protein] dehydratase: lpxC.
28. trans-Hexadec-2-enoyl-[acp] <=> Hexadecanoyl-[acp]. Hexadecanoyl-[acp] + NAD+ <=> trans-Hexadec-2-enoyl-[acp] + NADH + H+ (R04969, EC 1.3.1.9). Catalysed by enoyl-[acyl-carrier protein] reductase / trans-2-enoyl-CoA reductase (NAD+): fabV.

Further reactions:
Acetyl-CoA <=> Malonyl-CoA. ATP + Acetyl-CoA + HCO3- <=> ADP + Orthophosphate + Malonyl-CoA (R00742, EC 6.4.1.2). Catalysed by acetyl-CoA carboxylase, biotin carboxylase subunit: accC (DF168_01940); acetyl-CoA carboxylase carboxyl transferase subunit alpha: accA (DF168_02272); acetyl-CoA carboxylase carboxyl transferase subunit beta: accD (DF168_00164); acetyl-CoA carboxylase biotin carboxyl carrier protein: accB (DF168_01939).
Acyl-[acyl-carrier protein] + Malonyl-[acyl-carrier protein] => 3-Oxoacyl-[acyl-carrier protein]. Acyl-[acyl-carrier protein] + Malonyl-[acyl-carrier protein] <=> 3-Oxoacyl-[acyl-carrier protein] + CO2 + Acyl-carrier protein (R02768, EC 2.3.1.179, 2.3.1.41). Catalysed by 3-oxoacyl-[acyl-carrier-protein] synthase I: fabB; 3-oxoacyl-[acyl-carrier-protein] synthase II: fabF.
3-Oxoacyl-[acyl-carrier protein] <=> (3R)-3-Hydroxyacyl-[acyl-carrier protein]. (3R)-3-Hydroxyacyl-[acyl-carrier protein] + NADP+ <=> 3-Oxoacyl-[acyl-carrier protein] + NADPH + H+ (R02767, EC 1.1.1.100). Catalysed by 3-oxoacyl-[acyl-carrier protein] reductase: fabG_4, fabG_5, fabG_6, fabG_8, polS_2, fabG_11, fabG_12, fabG_14, ycdF, fabG_15, tsaC1_2.
(3R)-3-Hydroxyacyl-[acyl-carrier protein] <=> trans-2,3-Dehydroacyl-[acyl-carrier protein]. (3R)-3-Hydroxyacyl-[acyl-carrier protein] <=> trans-2,3-Dehydroacyl-[acyl-carrier protein] + H2O (R10208, EC 4.2.1.59). Catalysed by 3-hydroxyacyl-[acyl-carrier-protein] dehydratase: fabZ_2, fabZ_1; UDP-3-O-[3-hydroxymyristoyl] N-acetylglucosamine deacetylase / 3-hydroxyacyl-[acyl-carrier-protein] dehydratase: lpxC.
trans-2,3-Dehydroacyl-[acyl-carrier protein] <=> Acyl-[acyl-carrier protein]. Acyl-[acyl-carrier protein] + NAD+ <=> trans-2,3-Dehydroacyl-[acyl-carrier protein] + NADH + H+ (R01403, EC 1.3.1.9). Catalysed by enoyl-[acyl-carrier protein] reductase / trans-2-enoyl-CoA reductase (NAD+): fabV.
Hexadecanoyl-[acp] + Malonyl-[acyl-carrier protein] => 3-Oxostearoyl-[acp]. Hexadecanoyl-[acp] + Malonyl-[acyl-carrier protein] <=> 3-Oxostearoyl-[acp] + Acyl-carrier protein + CO2 (R07762, EC 2.3.1.179, 2.3.1.41). Catalysed by 3-oxoacyl-[acyl-carrier-protein] synthase I: fabB; 3-oxoacyl-[acyl-carrier-protein] synthase II: fabF.
3-Oxostearoyl-[acp] <=> (3R)-3-Hydroxyoctadecanoyl-[acyl-carrier protein]. 3-Oxostearoyl-[acp] + NADPH + H+ <=> (3R)-3-Hydroxyoctadecanoyl-[acyl-carrier protein] + NADP+ (R07763, EC 1.1.1.100). Catalysed by 3-oxoacyl-[acyl-carrier protein] reductase: fabG_4, fabG_5, fabG_6, fabG_8, polS_2, fabG_11, fabG_12, fabG_14, ycdF, fabG_15, tsaC1_2.
(3R)-3-Hydroxyoctadecanoyl-[acyl-carrier protein] <=> (2E)-Octadecenoyl-[acp]. (3R)-3-Hydroxyoctadecanoyl-[acyl-carrier protein] <=> (2E)-Octadecenoyl-[acp] + H2O (R07764, EC 2.3.1.-, 4.2.1.-). Catalysed by 3-hydroxyacyl-[acyl-carrier-protein] dehydratase: fabZ_2, fabZ_1.
Malonate => Malonyl-CoA. ATP + Malonate + CoA <=> AMP + Diphosphate + Malonyl-CoA (R12300, EC 6.2.1.76, 6.2.1.-). Catalysed by malonyl-CoA/methylmalonyl-CoA synthetase: lcfB (DF168_01213).

Other genes on the map:
acpP (DF168_01890): Acyl carrier protein [K02078]

Name of this pathway: Fatty acid biosynthesis - Candidatus Moanibacter tarae
KEGG pathway mtar00061
Class: Metabolism > Lipid metabolism

Modules complete in this genome:
Fatty acid biosynthesis, elongation (M00083)
